AMP biosynthesis via de novo pathway in Advenella mimigardefordensis DPN7

Class: Purine metabolism. Proteins placed by automatic annotation (unreviewed entries).

Sub-pathway: AMP from IMP
Step 1 of 2: adenylosuccinate synthase (EC 6.3.4.4). Genes: purA (MIM_c17990, W0PF24)
  IMP + L-aspartate + GTP = N(6)-(1,2-dicarboxyethyl)-AMP + GDP + phosphate + 2 H(+) [RHEA:15753]
Step 2 of 2: adenylosuccinate lyase (EC 4.3.2.2). Genes: purB (MIM_c23160, W0PGM1)
  N(6)-(1,2-dicarboxyethyl)-AMP = fumarate + AMP [RHEA:16853]
  (2S)-2-[5-amino-1-(5-phospho-beta-D-ribosyl)imidazole-4-carboxamido]succinate = 5-amino-1-(5-phospho-beta-D-ribosyl)imidazole-4-carboxamide + fumarate [RHEA:23920]
